KBase model GCF_000970265.1: Methane metabolism
Organism: Methanosarcina lacustris Z-7289
11 reactions and 22 genes.
The model file names no subsystems; reactions are grouped by the subsystem or pathway that their identifiers have in BiGG, VMH, KEGG or MetaCyc, so a group may be only a fragment of its pathway.

1. D-Fructose-1,6-bisphosphate 1-phosphohydrolase, EC 3.1.3.11
   H2O + D-fructose-1,6-bisphosphate <-> Phosphate + D-fructose-6-phosphate  (cytosol)
   Genes: glpX

2. D-arabino-hex-3-ulose-6-phosphate isomerase, EC 5.3.1.27
   D-arabino-6-Phospho-hex-3-ulose <-> D-fructose-6-phosphate  (cytosol)
   Genes: hxlB

3. D-fructose-1,6-bisphosphate D-glyceraldehyde-3-phosphate-lyase (glycerone-phosphate-forming), EC 4.1.2.13
   D-fructose-1,6-bisphosphate <-> Glycerone-phosphate + Glyceraldehyde3-phosphate  (cytosol)
   Genes: MSLAZ_RS03295

4. D-Xylulose-5-phosphate:formaldehyde glycolaldehydetransferase, EC 2.2.1.3
   Formaldehyde + D-Xylulose5-phosphate -> Glyceraldehyde3-phosphate + Glycerone  (cytosol)

5. 5,10-Methylenetetrahydromethanopterin:coenzyme-F420 oxidoreductase, EC 1.5.98.2, 1.5.99.11
   Reduced coenzyme F420 + 5,10-Methylenetetrahydromethanopterin <-> Coenzyme F420 + 5-Methyl-H4MPT  (cytosol)
   Genes: mer

6. 5,10-Methylenetetrahydromethanopterin:coenzyme-F420 oxidoreductase, EC 1.12.98.2, 1.5.98.1, 1.5.99.9
   H+ + Coenzyme F420 + 5,10-Methylenetetrahydromethanopterin <-> Reduced coenzyme F420 + 5,10-Methenyltetrahydromethanopterin  (cytosol)
   Genes: MSLAZ_RS15675

7. 5,10-Methenyltetrahydromethanopterin 10-hydrolase (decyclizing), EC 3.5.4.27
   H2O + 5,10-Methenyltetrahydromethanopterin <-> H+ + 5-Formyl-H4MPT  (cytosol)
   Genes: mch

8. Formylmethanofuran:5,6,7,8-tetrahydromethanopterin 5-formyltransferase, EC 2.3.1.101
   Methanofuran + 5-Formyl-H4MPT -> H+ + Formylmethanofuran + H4MPT  (cytosol)
   Genes: fhcD

9. 5-Methyl-5,6,7,8-tetrahydromethanopterin:2-mercaptoethanesulfonate 2-methyltransferas, EC 2.1.1.86
   CoM + 5-Methyl-H4MPT <-> H4MPT + Methyl CoM  (cytosol)
   Genes: mtrG or mtrF or mtrE or mtrA or MSLAZ_RS00425 or mtrH or mtrD or mtrC

10. 2-(Methylthio)ethanesulfonate:N-(7-thioheptanoyl)-3-O-phosphothreonine S-(2-sulfoethyl)thiotransferase, EC 2.8.4.1
   Methyl CoM + HTP <-> H+ + Methane + CoM-S-S-CoB  (cytosol)
   Genes: mcrG or mcrA or mcrB

11. Coenzyme B:coenzyme M:methanophenazine oxidoreductase, EC 1.8.98.1
   H+ + CoM-S-S-CoB + Dihydromethanophenazine -> CoM + HTP + Methanophenazine  (cytosol)
   Genes: (hdrB and hdrB) or (hdrC and hdrC) or (hdrA2 and hdrA)

Genes: glpX, MSLAZ_RS03295, mer, hdrB, hdrC, hdrA2, hdrA, fhcD, mcrG, mcrA, mcrB, mtrG, mtrF, mtrE, mtrA, MSLAZ_RS00425, mtrH, mtrD, mtrC, hxlB, MSLAZ_RS15675, mch